Drug metabolism - other enzymes in unclassified Blautia (metagenomic species pangenome msp_0272)
Subsystem of Gut microbiome atlas model msp_0272, a genome-scale metabolic model of unclassified Blautia (metagenomic species pangenome msp_0272). It holds 13 reactions.
The model file names no subsystems; reactions are grouped by the subsystem or pathway that their identifiers have in BiGG, VMH, KEGG or MetaCyc, so a group may be only a fragment of its pathway.

1. 5'-deoxy-5-fluorocytidine aminohydrolase, EC 3.5.4.5
   NH3 + Doxifluridine -> H2O + H+ + 5'-Deoxy-5-fluorocytidine  (cytosol)

2. 5,6-dihydro-5-fluorouracil amidohydrolase, EC 3.5.2.2
   H2O + 5-Fluorodihydrouracil -> H+ + 2-Fluoro-3-ureidopropionic acid  (cytosol)

3. alpha-fluoro-beta-ureidopropionic acid amidohydrolase, EC 3.5.1.6
   H2O + 2 H+ + 2-Fluoro-3-ureidopropionic acid -> CO2 + NH3 + alpha-Fluoro-beta-alanine  (cytosol)

4. 5-fluorouridine:phosphate alpha-D-ribosyltransferase, EC 2.4.2.3
   Ribose 1-phosphate + 5-FU <-> Phosphate + H+ + 5-Fluorouridine  (cytosol)

5. ATP:5-fluorouridine 5'-phosphotransferase, EC 2.7.1.48
   ATP + 5-Fluorouridine <-> ADP + 5-Fluorouridine monophosphate  (cytosol)

6. 5-fluorouridine monophosphate:diphosphate, EC 2.4.2.10
   PRPP + 5-FU -> PPi + 5-Fluorouridine monophosphate  (cytosol)

7. ATP:5-fluorodeoxyuridine 5'-phosphotransferase, EC 2.7.1.21
   ATP + Floxuridine -> ADP + 5-Fluorodeoxyuridine monophosphate  (cytosol)

8. 6-thioinosine 5'-monophosphate:diphosphate, EC 2.4.2.8
   PRPP + Mercaptopurine <-> PPi + 6-Thioinosine 5'-monophosphate  (cytosol)

9. 6-thioinosine 5'-monophosphate:NAD+ oxidoreductase, EC 1.1.1.205
   H2O + NAD + 6-Thioinosine 5'-monophosphate <-> NADH + H+ + 6-Thioxanthine 5'-monophosphate  (cytosol)

10. 6-methylthiopurine 5'-monophosphate ribonucleotide:diphosphate, EC 2.4.2.8
   PRPP + 6-Methylmercaptopurine -> PPi + 6-Methylthioinosine-5'-monophosphate  (cytosol)

11. 6-thioguanosine monophosphate:diphosphate, EC 2.4.2.8
   PRPP + Thioguanine <-> PPi + 6-Thioguanosine monophosphate  (cytosol)

12. 6-thioxanthine 5'-monophosphate:L-glutamine amido-ligase, EC 6.3.5.2
   PPi + AMP + L-Glutamate + H+ + 6-Thioguanosine monophosphate -> H2O + ATP + L-Glutamine + 6-Thioxanthine 5'-monophosphate  (cytosol)

13. SN38 glucuronide glucuronosohydrolase, EC 3.2.1.31
   H2O + SN-38G -> Glucuronate + SN-38  (cytosol)